L-homocysteine biosynthesis in Brevibacillus fluminis

Class: Amino-acid biosynthesis. Proteins placed by automatic annotation (unreviewed entries).

Sub-pathway: L-homocysteine from S-adenosyl-L-homocysteine
Step 1 of 1: adenosylhomocysteinase (EC 3.13.2.1). Genes: ahcY (EDM56_05970, A0A3M8DSJ4)
  S-adenosyl-L-homocysteine + H2O = L-homocysteine + adenosine [RHEA:21708]
